Organism: Streptomyces regalis. Proteins placed by automatic annotation (unreviewed entries).

Member: molybdopterin molybdotransferase (EC 2.10.1.1). Genes: ADL12_41130 (A0A101J9U2), ADL12_22735 (A0A124GAK2)
  adenylyl-molybdopterin + molybdate = Mo-molybdopterin + AMP + H(+) [RHEA:35047]
Member: GTP 3',8-cyclase (EC 4.1.99.22). Genes: moaA (ADL12_08630, A0A0X3VER5)
  GTP + AH2 + S-adenosyl-L-methionine = (8S)-3',8-cyclo-7,8-dihydroguanosine 5'-triphosphate + 5'-deoxyadenosine + L-methionine + A + H(+) [RHEA:49576]
Member: cyclic pyranopterin monophosphate synthase (EC 4.6.1.17). Genes: moaC (ADL12_22740, A0A117MRY6)
  (8S)-3',8-cyclo-7,8-dihydroguanosine 5'-triphosphate = cyclic pyranopterin phosphate + diphosphate [RHEA:49580]
Other members. Genes: ADL12_22745 (A0A117MRX6)

Pathway: molybdopterin biosynthesis (cofactor biosynthesis) in Streptomyces regalis.
